Organism: Amycolatopsis coloradensis. Proteins placed by automatic annotation (unreviewed entries).

Member: 5-amino-6-(D-ribitylamino)uracil--L-tyrosine 4-hydroxyphenyl transferase (EC 2.5.1.147); 7,8-didemethyl-8-hydroxy-5-deazariboflavin synthase (EC 4.3.1.32). Genes: fbiC (BS329_29280, A0A1R0KJP9)
  5-amino-6-(D-ribitylamino)uracil + L-tyrosine + S-adenosyl-L-methionine = 5-amino-5-(4-hydroxybenzyl)-6-(D-ribitylimino)-5,6-dihydrouracil + 2-iminoacetate + 5'-deoxyadenosine + L-methionine + H(+) [RHEA:55200]
  5-amino-5-(4-hydroxybenzyl)-6-(D-ribitylimino)-5,6-dihydrouracil + S-adenosyl-L-methionine = 7,8-didemethyl-8-hydroxy-5-deazariboflavin + 5'-deoxyadenosine + L-methionine + NH4(+) + H(+) [RHEA:55204]

Pathway: coenzyme F0 biosynthesis (cofactor biosynthesis) in Amycolatopsis coloradensis.
